MapMan bin: Cell wall organisation > cell wall proteins > hydroxyproline-rich glycoprotein activities > extensin activities > LRR-domain extensin
Species: Actinidia chinensis
Database: MapMan bin assignment (PLAZA 5.0)
Identifier: 21.4.1.3.2
Parent bin: Cell wall organisation > cell wall proteins > hydroxyproline-rich glycoprotein activities > extensin activities

Genes assigned to this bin (5):
Actinidia29852, Actinidia09411, Actinidia20346, Actinidia40124, Actinidia02532
